L-isoleucine biosynthesis in Petrimonas mucosa

Class: Amino-acid biosynthesis. Proteins placed by automatic annotation (unreviewed entries).

Sub-pathway: L-isoleucine from 2-oxobutanoate
Step 1 of 4: acetolactate synthase (EC 2.2.1.6). Genes: ilvH (ING2E5A_2808, A0A1G4GAM2), ilvB (ING2E5A_2807, A0A1G4GAN1)
  2 pyruvate + H(+) = (2S)-2-acetolactate + CO2 [RHEA:25249]
Step 3 of 4: dihydroxy-acid dehydratase (EC 4.2.1.9). Genes: ilvD (ING2E5A_2806, A0A1G4GAU0)
  (2R,3R)-2,3-dihydroxy-3-methylpentanoate = (S)-3-methyl-2-oxopentanoate + H2O [RHEA:27694]
  (2R)-2,3-dihydroxy-3-methylbutanoate = 3-methyl-2-oxobutanoate + H2O [RHEA:24809]
Step 4 of 4: branched-chain-amino-acid transaminase (EC 2.6.1.42). Genes: ilvE (ING2E5A_0307, A0A1G4G3N8)
  L-isoleucine + 2-oxoglutarate = (S)-3-methyl-2-oxopentanoate + L-glutamate [RHEA:24801]
  L-leucine + 2-oxoglutarate = 4-methyl-2-oxopentanoate + L-glutamate [RHEA:18321]
  L-valine + 2-oxoglutarate = 3-methyl-2-oxobutanoate + L-glutamate [RHEA:24813]

Not placed at a step:
Other members. Genes: ilv-2 (ING2E5A_2809, A0A1G4GAM4)
